Fe-Mo cofactor biosynthesis in Anaerobacillus alkalilacustris

Class: Cofactor biosynthesis. Proteins placed by automatic annotation (unreviewed entries).

Other members. Genes: BKP37_01985 (A0A1S2LXR2), BKP37_01990 (A0A1S2LXR4), BKP37_02010 (A0A1S2LYL1)
